23S rRNA modification in Desemzia incerta EGm139

Genome GCF_030126965.1 (Bacilli); 6 of 12 orthologous groups present.

- RlmH, 23S rRNA pseudoU1915 N3-methylase RlmH (COG1576; EC 2.1.1.177): QNK01_RS03780 (WP_284029914.1, 159 aa)
- RlmK, 23S rRNA G2069 N7-methylase RlmK or C1962 C5-methylase RlmI (COG1092; EC 2.1.1.264): QNK01_RS00100 (WP_284029458.1, 392 aa)
- RlmL, 23S rRNA G2445 N2-methylase RlmL (COG0116; EC 2.1.1.173): QNK01_RS09075 (WP_284029112.1, 385 aa)
- RluA, 23S rRNA- or tRNA-specific pseudouridine synthase RluA (COG0564; EC 5.4.99.28;EC 5.4.99.29): QNK01_RS00390 (WP_188204037.1, 303 aa), QNK01_RS03875 (WP_284029927.1, 241 aa), QNK01_RS07715 (WP_092479718.1, 295 aa), QNK01_RS09345 (WP_092480038.1, 303 aa)
- MrnC, 23S rRNA maturation mini-RNase III (COG1939; EC 3.1.26.-): QNK01_RS03330 (WP_092480854.1, 136 aa)
- YhaM, 23S rRNA maturation 3'-5' exoribonuclease YhaM (COG3481): QNK01_RS07490 (WP_284028904.1, 322 aa)
Not found in this genome: RlmE (COG0293), RlmF (COG3129), RlmJ (COG2961), RlmM (COG2933), RlmN (COG0820), RlhA (COG0826)
